5-phospho-alpha-D-ribose 1-diphosphate biosynthesis in Hallella multisaccharivorax DSM 17128

Class: Metabolic intermediate biosynthesis. Proteins placed by automatic annotation (unreviewed entries).

Sub-pathway: 5-phospho-alpha-D-ribose 1-diphosphate from D-ribose 5-phosphate (route I)
Step 1 of 1: ribose-phosphate diphosphokinase (EC 2.7.6.1). Genes: prs (Premu_1244, F8N9N1)
  D-ribose 5-phosphate + ATP = 5-phospho-alpha-D-ribose 1-diphosphate + AMP + H(+) [RHEA:15609]
